Alanine, aspartate and glutamate metabolism in unclassified Clostridiales 5 (metagenomic species pangenome msp_1029)
Subsystem of Gut microbiome atlas model msp_1029, a genome-scale metabolic model of unclassified Clostridiales 5 (metagenomic species pangenome msp_1029). It holds 11 reactions.
The model file names no subsystems; reactions are grouped by the subsystem or pathway that their identifiers have in BiGG, VMH, KEGG or MetaCyc, so a group may be only a fragment of its pathway.

- NADH + NH3 + 2-Oxoglutarate + H+ => H2O + NAD + L-Glutamate in the cytosol. L-Glutamate:NAD+ oxidoreductase (deaminating) (EC 1.4.1.2, 1.4.1.3, 1.4.1.4), no gene assigned.
- ATP + NH3 + L-Glutamate => ADP + Phosphate + L-Glutamine + H+ in the cytosol. L-Glutamate:ammonia ligase (ADP-forming) (EC 6.3.1.2), no gene assigned.
- NADPH + 2-Oxoglutarate + L-Glutamine + H+ => NADP + 2 L-Glutamate in the cytosol. L-Glutamate:NADP+ oxidoreductase (transaminating) (EC 1.4.1.13), no gene assigned.
- L-Glutamate + H+ => CO2 + GABA in the cytosol. L-Glutamate 1-carboxy-lyase (EC 4.1.1.15, 4.1.1.19), no gene assigned.
- 2-Oxoglutarate + GABA <=> L-Glutamate + 4-Oxobutanoate in the cytosol. 4-Aminobutanoate:2-oxoglutarate aminotransferase (EC 2.6.1.19), no gene assigned.
- 2-Oxoglutarate + L-Aspartate <=> L-Glutamate + Oxaloacetate in the cytosol. L-Aspartate:2-oxoglutarate aminotransferase (EC 2.6.1.1), no gene assigned.
- H2O + L-Glutamine => NH3 + L-Glutamate in the cytosol. L-Glutamine amidohydrolase (EC 3.5.1.2, 3.5.1.38, 6.3.5.5), no gene assigned.
- L-Glutamine + D-fructose-6-phosphate => L-Glutamate + D-Glucosamine phosphate in the cytosol. L-Glutamine:D-fructose-6-phosphate aminotransferase (hexose (EC 2.6.1.16), no gene assigned.
- NADPH + NH3 + 2-Oxoglutarate + H+ => H2O + NADP + L-Glutamate in the cytosol. L-Glutamate:NADP+ oxidoreductase (deaminating) (EC 1.4.1.3, 1.4.1.4), no gene assigned.
- ATP + NH3 + L-Aspartate => PPi + AMP + L-Asparagine in the cytosol. L-Aspartate:ammonia ligase (AMP-forming) (EC 6.3.1.1), no gene assigned.
- H2O + L-Asparagine => NH3 + L-Aspartate in the cytosol. L-Asparagine amidohydrolase (EC 3.5.1.1, 3.5.1.38), no gene assigned.